Mitsuaria_sp__H24L5A_SEED_model (LuisSoares/MMinte): beta-Alanine metabolism
Organism: Mitsuaria sp. H24L5A
9 reactions and 19 genes.
The model file names no subsystems; reactions are grouped by the subsystem or pathway that their identifiers have in BiGG, VMH, KEGG or MetaCyc, so a group may be only a fragment of its pathway.

reaction | equation | compartment | EC | gene rule | PMID
rxn00501_c0: 3 Oxopropanoate NAD oxidoreductase decarboxylating CoA acetylating | NAD + CoA + 3-Oxopropanoate ⇌ NADH + CO2 + Acetyl-CoA | cytosol_0 | 1.2.1.18, 1.2.1.27 | fig|557855.3.peg.1440 or fig|557855.3.peg.445 | -
rxn00658_c0: N-Acetyl-beta-alanine amidohydrolase | H2O + N-Acetyl-beta-alanine ⇌ Acetate + beta-Alanine | cytosol_0 | 3.5.1.21 | fig|557855.3.peg.3125 | -
rxn00656_c0: L-Alanine:3-oxopropanoate aminotransferase | L-Alanine + 3-Oxopropanoate ⇌ Pyruvate + beta-Alanine | cytosol_0 | 2.6.1.18 | fig|557855.3.peg.637 | -
rxn00653_c0: 3 aminopropanal NAD oxidoreductase | NADH + 2 H+ + beta-Alanine ⇌ H2O + NAD + 3-Aminopropanal | cytosol_0 | 1.2.1.-, 1.2.1.19, 1.2.1.3 | fig|557855.3.peg.2299 or fig|557855.3.peg.2615 or fig|557855.3.peg.2750 or fig|557855.3.peg.3403 | -
rxn01791_c0: Pantoate beta alanine ligase AMP forming | ATP + beta-Alanine + Pantoate → PPi + AMP + 2 H+ + PAN | cytosol_0 | 6.3.2.1 | fig|557855.3.peg.3246 | -
rxn02261_c0: rxn02261 | CoA + 2 H+ + Hydracrylic acid ⇌ H2O + 3-Hydroxypropanoyl-CoA | cytosol_0 | 3.1.2.4 | fig|557855.3.peg.1443 | -
rxn02181_c0: 3-Hydroxypropionyl-CoA hydro-lyase | 3-Hydroxypropanoyl-CoA ⇌ H2O + Acrylyl-CoA | cytosol_0 | 4.2.1.116, 4.2.1.17 | fig|557855.3.peg.186 or fig|557855.3.peg.3571 or fig|557855.3.peg.1104 or fig|557855.3.peg.58 or fig|557855.3.peg.5019 or fig|557855.3.peg.3390 or fig|557855.3.peg.3667 | -
rxn02182_c0: beta alanyl CoA ammonia lyase acryloyl CoA forming | beta-Alanyl-CoA ⇌ NH3 + Acrylyl-CoA | cytosol_0 | 4.3.1.6 | fig|557855.3.peg.1204 | -
rxn00346_c0: L aspartate 1 carboxy lyase beta alanine forming | L-Aspartate + H+ → CO2 + beta-Alanine | cytosol_0 | 4.1.1.11, 4.1.1.15 | fig|557855.3.peg.4323 | -

Genes: fig|557855.3.peg.1440, fig|557855.3.peg.445, fig|557855.3.peg.3125, fig|557855.3.peg.1443, fig|557855.3.peg.637, fig|557855.3.peg.186, fig|557855.3.peg.3571, fig|557855.3.peg.1104, fig|557855.3.peg.58, fig|557855.3.peg.5019, fig|557855.3.peg.3390, fig|557855.3.peg.3667, fig|557855.3.peg.1204, fig|557855.3.peg.4323, fig|557855.3.peg.2299, fig|557855.3.peg.2615, fig|557855.3.peg.2750, fig|557855.3.peg.3403, fig|557855.3.peg.3246